Pathway: Drug metabolism - other enzymes - Zeus faber (John dory)
KEGG pathway zfa00983
Organism: Zeus faber (John dory) (Eukaryotes > Animals > Fishes > Zeiformes)
The steps and any description are KEGG's general ones. This genome's genes are matched to them by orthology.
Only part of this genome's gene assignments is listed here.
Class: Metabolism > Xenobiotics biodegradation and metabolism

[Reactions]
  Fluorouracil (JP19/USP/INN) <=> 5-Fluorouridine. 5-FU + alpha-D-Ribose 1-phosphate <=> 5-Fluorouridine + Orthophosphate (R08229, EC 2.4.2.3). Catalysed by uridine phosphorylase: upp1 (307234304), upp2 (307243899).
  5-Fluorouridine => 5-Fluorouridine monophosphate. 5-Fluorouridine + ATP <=> 5-Fluorouridine monophosphate + ADP (R08232, EC 2.7.1.48). Catalysed by uridine kinase: LOC307227442 (307227442), uck2b (307238410), uck2a (307240139), uckl1a (307241045), uckl1b (307241424), uck1 (307243258).
  Mercaptopurine (INN) => 6-Thiourate. 6-Mercaptopurine + 2 H2O + 2 Oxygen <=> 6-Thiourate + 2 Hydrogen peroxide (R08235, EC 1.17.3.2). Catalysed by xanthine dehydrogenase/oxidase: xdh (307247696).
  Mercaptopurine (INN) => 6-Methylmercaptopurine. 6-Mercaptopurine + S-Adenosyl-L-methionine <=> 6-Methylmercaptopurine + S-Adenosyl-L-homocysteine (R08236, EC 2.1.1.67). Catalysed by thiopurine S-methyltransferase: LOC307234374 (307234374), LOC307234546 (307234546).
  6-Methylmercaptopurine => 6-Methylthiopurine 5'-monophosphate ribonucleotide. 6-Methylmercaptopurine + 5-Phospho-alpha-D-ribose 1-diphosphate <=> 6-Methylthiopurine 5'-monophosphate ribonucleotide + Diphosphate (R08238, EC 2.4.2.8). Catalysed by hypoxanthine phosphoribosyltransferase: hprt1l (307231555), hprt1 (307235641).
  Mercaptopurine (INN) => 6-Thioinosine-5'-monophosphate. 6-Mercaptopurine + 5-Phospho-alpha-D-ribose 1-diphosphate <=> 6-Thioinosine-5'-monophosphate + Diphosphate (R08237, EC 2.4.2.8). Catalysed by hypoxanthine phosphoribosyltransferase: hprt1l, hprt1.
  6-Thioinosine-5'-monophosphate => 6-Methylthiopurine 5'-monophosphate ribonucleotide. 6-Thioinosine-5'-monophosphate + S-Adenosyl-L-methionine <=> 6-Methylthiopurine 5'-monophosphate ribonucleotide + S-Adenosyl-L-homocysteine (R08239, EC 2.1.1.67). Catalysed by thiopurine S-methyltransferase: LOC307234374, LOC307234546.
  6-Thioxanthine 5'-monophosphate => 6-Thioguanosine monophosphate. 6-Thioxanthine 5'-monophosphate + ATP + L-Glutamine + H2O <=> 6-Thioguanosine monophosphate + AMP + Diphosphate + L-Glutamate (R08244, EC 6.3.5.2). Catalysed by GMP synthase (glutamine-hydrolysing): gmps (307235098).
  6-Thioguanosine monophosphate => 6-Methylthioguanosine monophosphate. 6-Thioguanosine monophosphate + S-Adenosyl-L-methionine <=> 6-Methylthioguanosine monophosphate + S-Adenosyl-L-homocysteine (R08246, EC 2.1.1.67). Catalysed by thiopurine S-methyltransferase: LOC307234374, LOC307234546.
  Tioguanine (INN) => 6-Thioguanosine monophosphate. Thioguanine + 5-Phospho-alpha-D-ribose 1-diphosphate <=> 6-Thioguanosine monophosphate + Diphosphate (R08245, EC 2.4.2.8). Catalysed by hypoxanthine phosphoribosyltransferase: hprt1l, hprt1.
